ABC transporters - Thauera chlorobenzoica
KEGG pathway tcl02010
Organism: Thauera chlorobenzoica (Prokaryotes > Bacteria > Betaproteobacteria > Thauera)
The steps and any description are KEGG's general ones. This genome's genes are matched to them by orthology.
Class: Environmental Information Processing > Membrane transport

Interactions and regulation (reference wiring, genes placed by orthology):
  Orthophosphate is linked to the complex of Tchl_2942 [pstB] + Tchl_2943 [pstA] + Tchl_2944 [pstC] + Tchl_2945 [pstS] (relation type not given).
  Tungstate is linked to the complex of Tchl_1924 [tupC] + Tchl_1923 [tupB] + Tchl_0099 [tupA] (relation type not given).
  Orthophosphoric monoester is linked to the complex of Tchl_2731 [phnC] + Tchl_2732 [phnE]/Tchl_2733 [phnE] + Tchl_2730 [phnD] (relation type not given).
  Fe3+ is linked to the complex of Tchl_2617 [afuC] + Tchl_2618 [afuB] + Tchl_2619 [afuA] (relation type not given).
  Molybdate is linked to the complex of Tchl_1321 [modC] + Tchl_1320 [modB] + Tchl_1319 [modA] (relation type not given).
  Lipoprotein is linked to the complex of Tchl_2276 [lolD] + Tchl_2275 [lolC_E_F] (relation type not given).
  Lipopolysaccharide is linked to the complex of Tchl_1532 [lptB] + Tchl_1948 [lptG] + Tchl_1947 [lptF] (relation type not given).
  Heme is linked to the complex of Tchl_0249 [ccmA] + Tchl_0250 [ccmB] + Tchl_0251 [ccmC] (relation type not given).
  L-Valine/L-Leucine/L-Isoleucine is linked to the complex of Tchl_1112 [livF] group (Tchl_1112 [livF], Tchl_2994 [livF], Tchl_3007 [livF], Tchl_2158 [livF], Tchl_1377 [livF], Tchl_3402 [livF]) + Tchl_2157 [livG] group (Tchl_2157 [livG], Tchl_1111 [livG], Tchl_3403 [livG], Tchl_2995 [livG], Tchl_3008 [livG], Tchl_1376 [livG]) + Tchl_2996 [livM] group (Tchl_2996 [livM], Tchl_1110 [livM], Tchl_3009 [livM], Tchl_1379 [livM], Tchl_3404 [livM]) + Tchl_1109 [livH] group (Tchl_1109 [livH], Tchl_2156 [livH], Tchl_3405 [livH], Tchl_2997 [livH], Tchl_3010 [livH], Tchl_1378 [livH]) + Tchl_1900 [livK] group (Tchl_1900 [livK], Tchl_1080 [livK], Tchl_1108 [livK], Tchl_3040 [livK], Tchl_2155 [livK], Tchl_3127 [livK], Tchl_3406 [livK], Tchl_2998 [livK], Tchl_2999 [livK], Tchl_3011 [livK], Tchl_1380 [livK]) (relation type not given).
  Phospholipid is linked to the complex of Tchl_0620 [mlaF]/Tchl_2665 [mlaF] + Tchl_0621 [mlaE]/Tchl_2664 [mlaE] + Tchl_0624 [mlaC] + Tchl_0622 [mlaD]/Tchl_2666 [mlaD] + Tchl_0625 [mlaB] (relation type not given).

Genes:
  Tchl_0099: periplasmic tungstate binding protein [K05772]
  Tchl_1923: ABC-type tungstate transport system, permease protein [K05773]
  Tchl_1924: ABC-type tungstate transport system, ATPase [K06857; EC 7.3.2.6]
  Tchl_1319: Molybdenum ABC transporter, periplasmic molybdenum-binding protein ModA [K02020]
  Tchl_1320: Molybdenum transport system permease protein ModB [K02018]
  Tchl_1321: Molybdenum transport ATP-binding protein ModC [K02017; EC 7.3.2.5]
  Tchl_2619: Ferric iron ABC transporter, iron-binding protein [K02012]
  Tchl_2618: Ferric iron ABC transporter, permease protein [K02011]
  Tchl_2617: Ferric iron ABC transporter, ATP-binding protein [K02010; EC 7.2.2.7]
  Tchl_0624: phospholipid ABC transporter ATP-binding protein, MlaC-like [K07323]
  Tchl_0622: phospholipid ABC transporter periplasmic binding protein, MlaB-like [K02067]
  Tchl_2666: hexachlorocyclohexane uptake ABC-type transporter-like, periplasmic binding protein [K02067]
  Tchl_0621: phospholipid ABC transporter permease, MlaE-like [K02066]
  Tchl_2664: hexachlorocyclohexane uptake ABC-type transporter-like, permease [K02066]
  Tchl_0625: STAS super family protein [K07122]
  Tchl_0620: phospholipid ABC transporter ATP-binding protein, MlaF-like [K02065]
  Tchl_2665: hexachlorocyclohexane uptake ABC-type transporter-like, ATPase [K02065]
  Tchl_2945: Phosphate ABC transporter, periplasmic phosphate-binding protein PstS [K02040]
  Tchl_2944: Phosphate transport system permease protein PstC [K02037]
  Tchl_2943: Phosphate transport system permease protein PstA [K02038]
  Tchl_2942: Phosphate transport ATP-binding protein PstB [K02036; EC 7.3.2.1]
  Tchl_2730: Phosphonate ABC transporter phosphate-binding periplasmic component [K02044]
  Tchl_2732: Phosphonate ABC transporter permease protein PhnE2 [K02042]
  Tchl_2733: Phosphonate ABC transporter permease protein PhnE1 [K02042]
  Tchl_2731: Phosphonate ABC transporter ATP-binding protein [K02041; EC 7.3.2.2]
  Tchl_1900: binding protein IaaM [K01999]
  Tchl_1080: periplasmic amino acid-binding protein [K01999]
  Tchl_1108: Benzoate transporter, extracellular ligand-binding protein [K01999]
  Tchl_3040: branched chain amino acid-binding protein [K01999]
  Tchl_2155: branched-chain amino acid-binding protein [K01999]
  Tchl_3127: ABC transporter, periplasmic binding protein [K01999]
  Tchl_3406: Benzoate transport, extracellular ligand-bindingreceptor [K01999]
  Tchl_2998: ABC transporter substrate-binding protein [K01999]
  Tchl_2999: ABC transporter substrate binding protein [K01999]
  Tchl_3011: hydroxybenzoate transporter, inner-membrane translocator [K01999]
  Tchl_1380: Branched-chain amino acid ABC transporter aminoacid-binding protein [K01999]
  Tchl_1109: Benzoate transporter, inner-membrane translocator [K01997]
  Tchl_2156: branched-chain amino acid transport system permease protein LivH [K01997]
  Tchl_3405: Benzoate transport, inner-membrane translocator [K01997]
  Tchl_2997: Branched-chain amino acid transport system permease protein LivM [K01997]
  Tchl_3010: hydroxybenzoate transport system permease protein [K01997]
  Tchl_1378: Branched-chain amino acid ABC transporter permease [K01997]
  Tchl_2996: Branched-chain amino acid transport system permease protein LivM [K01998]
  Tchl_2157: branched-chain amino acid transport system, ATPase component [K01995]
  Tchl_1110: Benzoate transporter, inner-membrane translocator precursor [K01998]
  Tchl_3009: hydroxybenzoate transport system permease protein [K01998]
  Tchl_1379: Branched-chain amino acid ABC transporter permease [K01998]
  Tchl_3404: Benzoate transport, inner-membrane translocator precursor [K01998]
  Tchl_1111: Benzoate transporter, ATPase component [K01995]
  Tchl_3403: Benzoate transport, ATPase component [K01995]
  Tchl_2995: Branched-chain amino acid transport ATP-binding protein LivG [K01995]
  Tchl_3008: hydroxybenzoate transport ATP-binding protein [K01995]
  Tchl_1376: Branched-chain amino acid ABC transporter ATP-binding protein [K01995]
  Tchl_1112: Benzoate transporter, ATP binding protein [K01996]
  Tchl_2994: Branched-chain amino acid transport ATP-binding protein LivF [K01996]
  Tchl_3007: hydroxybenzoate transport ATP-binding protein [K01996]
  Tchl_2158: branched-chain amino acid transport ATP-binding protein LivF [K01996]
  Tchl_1377: Branched-chain amino acid ABC transporter ATP-binding protein [K01996]
  Tchl_3402: Benzoate transport, ATP binding protein [K01996]
  Tchl_2275: Lipoprotein releasing system transmembrane protein LolC [K09808]
  Tchl_2276: Lipoprotein releasing system ATP-binding protein LolD [K09810; EC 7.6.2.-]
  Tchl_0252: conserved hypothetical heme exporter protein D [K02196]
  Tchl_0251: cytochrome c-type biogenesis protein CcmC, putative heme lyase for CcmE [K02195]
  Tchl_0250: ABC transporter involved in cytochrome c biogenesis, CcmB subunit [K02194]
  Tchl_0249: ABC transporter involved in cytochrome c biogenesis, ATPase component CcmA [K02193; EC 7.6.2.5]
  Tchl_1947: putative permease [K07091]
  Tchl_1948: putative Permease [K11720]
  Tchl_1532: Lipopolysaccharide ABC transporter, ATP-binding protein LptB [K06861; EC 7.5.2.5]
  Tchl_0560: nitrous oxide reductase maturation membrane protein NosY [K19341]
  Tchl_0561: nitrous oxide reductase maturation protein NosF (ATPase) [K19340]
  Tchl_0585: cell division protein FtsX [K09811]
  Tchl_0584: cell division transporter, ATP-binding protein FtsE [K09812]
  Tchl_1211: Lipid A export ATP-binding/permease protein MsbA [K11085; EC 7.5.2.6]
  Tchl_0706: heavy metal transporter family permease [K24821]
  Tchl_0588: MdlB-like ATP-binding/permease protein [K18893]
  Tchl_1688: adhesin exporter ATPase LapB [K12541]
  Tchl_1648: Macrolide export ATP-binding/permease protein MacB [K05685; EC 7.6.2.-]
